Pathway: Nicotinate and nicotinamide metabolism - Pseudomonas avellanae
KEGG pathway pavl00760
Organism: Pseudomonas avellanae (Prokaryotes > Bacteria > other Gammaproteobacteria > Pseudomonas)
Genes are placed on KEGG's reference pathway by orthology. The organism may not use every step.
Class: Metabolism > Metabolism of cofactors and vitamins

NAD biosynthesis, aspartate => quinolinate => NAD (module M00115, complete in this genome)
Step 1: L-Aspartate => Iminoaspartate. L-Aspartate + Oxygen <=> Iminoaspartate + Hydrogen peroxide (R00481, EC 1.4.3.16). Catalysed by L-aspartate oxidase: BKM03_22920.
Step 2: Iminoaspartate => Quinolinate. Quinolinate + 2 H2O + Orthophosphate <=> Iminoaspartate + Glycerone phosphate (R04292, EC 2.5.1.72). Catalysed by quinolinate synthase: BKM03_09250.
Step 3: Quinolinate => Nicotinate D-ribonucleotide. Nicotinate D-ribonucleotide + Diphosphate + CO2 <=> Quinolinate + 5-Phospho-alpha-D-ribose 1-diphosphate (R03348, EC 2.4.2.19). Catalysed by nicotinate-nucleotide pyrophosphorylase (carboxylating): BKM03_05595.
Step 4: Nicotinate D-ribonucleotide <=> Deamino-NAD+. ATP + Nicotinate D-ribonucleotide <=> Diphosphate + Deamino-NAD+ (R03005, EC 2.7.7.18). Catalysed by nicotinate-nucleotide adenylyltransferase: BKM03_25370.
Step 5: Deamino-NAD+ => NAD+. ATP + Deamino-NAD+ + Ammonia <=> AMP + Diphosphate + NAD+ (R00189, EC 6.3.1.5). Catalysed by NAD+ synthase: nadE (BKM03_25890).

Further reactions
- Succinate semialdehyde => Succinate. Succinate semialdehyde + NAD+ + H2O <=> Succinate + NADH + H+ (R00713, EC 1.2.1.16, 1.2.1.24). Catalysed by succinate-semialdehyde dehydrogenase / glutarate-semialdehyde dehydrogenase: BKM03_01395, BKM03_01740, BKM03_15915; succinate-semialdehyde dehydrogenase: BKM03_16020.
- Succinate semialdehyde => Succinate. Succinate semialdehyde + NADP+ + H2O <=> Succinate + NADPH + H+ (R00714, EC 1.2.1.16, 1.2.1.79). Catalysed by succinate-semialdehyde dehydrogenase / glutarate-semialdehyde dehydrogenase: BKM03_01395, BKM03_01740, BKM03_15915; succinate-semialdehyde dehydrogenase: BKM03_16020.
- Nicotinate D-ribonucleotide <=> Nicotinate. Nicotinate D-ribonucleotide + Diphosphate + ADP + Orthophosphate <=> Nicotinate + 5-Phospho-alpha-D-ribose 1-diphosphate + ATP + H2O + H+ (R01724, EC 6.3.4.21). Catalysed by nicotinate phosphoribosyltransferase: pncB (BKM03_25885).
- Nicotinate D-ribonucleotide => Nicotinate D-ribonucleoside. Nicotinate D-ribonucleotide + H2O <=> Nicotinate D-ribonucleoside + Orthophosphate (R03346, EC 3.1.3.5). Catalysed by 5'-nucleotidase: BKM03_17895; 5'/3'-nucleotidase: BKM03_08735.
- Deamino-NAD+ => Nicotinate D-ribonucleotide. Deamino-NAD+ + H2O <=> AMP + Nicotinate D-ribonucleotide (R03004, EC 3.6.1.22, 3.6.1.9). Catalysed by NAD+ diphosphatase: BKM03_15640; nucleoside triphosphate diphosphatase: BKM03_21290.
- Nicotinamide => Nicotinate. Nicotinamide + H2O <=> Nicotinate + Ammonia (R01268, EC 3.5.1.19). Catalysed by nicotinamidase/pyrazinamidase: BKM03_12540.
- NAD+ => Nicotinamide D-ribonucleotide. NAD+ + H2O <=> AMP + Nicotinamide D-ribonucleotide (R00103, EC 3.6.1.22, 3.6.1.9). Catalysed by NAD+ diphosphatase: BKM03_15640; nucleoside triphosphate diphosphatase: BKM03_21290.
- Nicotinamide D-ribonucleotide <=> NAD+. ATP + Nicotinamide D-ribonucleotide <=> Diphosphate + NAD+ (R00137, EC 2.7.7.18). Catalysed by nicotinate-nucleotide adenylyltransferase: BKM03_25370.
- NAD+ => NADP+. ATP + NAD+ <=> ADP + NADP+ (R00104, EC 2.7.1.23). Catalysed by NAD+ kinase: BKM03_10090.
- NAD+ <=> NADP+. NADPH + NAD+ <=> NADP+ + NADH (R00112, EC 1.6.1.1). Catalysed by NAD(P) transhydrogenase: BKM03_18885.
- NAD+ => Nicotinamide. NAD+ + Histone N6-acetyl-L-lysine + H2O <=> Nicotinamide + Histone-L-lysine + O-Acetyl-ADP-ribose + H+ (R10633, EC 2.3.1.286). Catalysed by NAD-dependent protein deacetylase/lipoamidase: BKM03_21240, BKM03_29220.
- NAD+ => Nicotinamide. NAD+ + Protein N6-acetyl-L-lysine + H2O <=> Nicotinamide + Protein lysine + O-Acetyl-ADP-ribose + H+ (R10634, EC 2.3.1.286). Catalysed by NAD-dependent protein deacetylase/lipoamidase: BKM03_21240, BKM03_29220.
- NAD+ <=> NADP+. NADPH + NAD+ + H+ <=> NADP+ + NADH + H+ (R13176, EC 7.1.1.1). Catalysed by proton-translocating NAD(P)+ transhydrogenase subunit alpha: BKM03_29125, BKM03_29130; proton-translocating NAD(P)+ transhydrogenase subunit beta: BKM03_29135.
- Nicotinamide D-ribonucleotide => Nicotinate D-ribonucleotide. Nicotinamide D-ribonucleotide + H2O <=> Nicotinate D-ribonucleotide + Ammonia (R02322, EC 3.5.1.42). Catalysed by nicotinamide-nucleotide amidase: BKM03_08765.
- Nicotinamide D-ribonucleotide => Nicotinamide-beta-riboside. Nicotinamide D-ribonucleotide + H2O <=> Nicotinamide-beta-riboside + Orthophosphate (R02323, EC 3.1.3.5). Catalysed by 5'-nucleotidase: BKM03_17895; 5'/3'-nucleotidase: BKM03_08735.

Modules complete in this genome
- NAD biosynthesis, aspartate => quinolinate => NAD (M00115)
